Acetyl-CoA biosynthesis in Macrococcoides canis

Class: Metabolic intermediate biosynthesis. Proteins placed by automatic annotation (unreviewed entries).

Sub-pathway: acetyl-CoA from acetate
Step 1 of 2: acetate kinase (EC 2.7.2.1). Genes: ackA (MCCS_17930, A0A1W7ACW7)
  acetate + ATP = acetyl phosphate + ADP [RHEA:11352]
Step 2 of 2: phosphate acetyltransferase (EC 2.3.1.8). Genes: pta (MCCS_23800, A0A1W7AEE5)
  acetyl-CoA + phosphate = acetyl phosphate + CoA [RHEA:19521]
